Iron-sulfur cluster biosynthesis in Alkalimonas amylolytica

Class: Cofactor biosynthesis. Proteins placed by automatic annotation (unreviewed entries).

Member: cysteine desulfurase (EC 2.8.1.7). Genes: iscS (SAMN04488051_101113, A0A1H3X7W6)
  (sulfur carrier)-H + L-cysteine = (sulfur carrier)-SH + L-alanine [RHEA:43892]
